UDP-alpha-D-glucuronate biosynthesis in Paenibacillus methanolicus

Class: Nucleotide-sugar biosynthesis. Proteins placed by automatic annotation (unreviewed entries).

Sub-pathway: UDP-alpha-D-glucuronate from UDP-alpha-D-glucose
Step 1 of 1: UDP-glucose 6-dehydrogenase (EC 1.1.1.22). Genes: BCM02_112268 (A0A5S5BTF1)
  UDP-alpha-D-glucose + 2 NAD(+) + H2O = UDP-alpha-D-glucuronate + 2 NADH + 3 H(+) [RHEA:23596]
